A KEGG organism pathway
Organism: Auxenochlorella protothecoides (Eukaryotes > Plants > Green algae > Trebouxiophyceae)
Derived from the reference map by orthology, which does not show that the pathway is active here.

Reactions:
* Phosphatidylcholine <=> Arachidonate. Phosphatidylcholine + H2O <=> 1-Acyl-sn-glycero-3-phosphocholine + Arachidonate (R01317, EC 3.1.1.4). Catalysed by TAG lipase / steryl ester hydrolase / phospholipase A2 / LPA acyltransferase: F751_5171.
* Prostaglandin H2 <=> Prostaglandin E2 (R02265, EC 5.3.99.3). Catalysed by microsomal prostaglandin-E synthase 2: F751_6209.
* Leukotriene A4 => Leukotriene B4. Leukotriene A4 + H2O <=> Leukotriene B4 (R03057, EC 3.3.2.6). Catalysed by leukotriene-A4 hydrolase: F751_3165.
* Leukotriene C4 => Leukotriene D4. Leukotriene C4 + H2O <=> Leukotriene D4 + L-Glutamate (R09875, EC 3.4.19.14). Catalysed by gamma-glutamyltranspeptidase / glutathione hydrolase / leukotriene-C4 hydrolase: F751_4914, F751_4915.

Compounds on the reference map, across all species:
Phosphatidylcholine; Arachidonate; Prostaglandin H2; Prostaglandin E2; Prostaglandin F2alpha; Prostaglandin D2; Leukotriene A4; Prostaglandin I2; Leukotriene B4; Leukotriene C4; Thromboxane A2; 20-Hydroxyleukotriene E4; 15-OxoETE; (5Z)-11alpha-Hydroxy-9,15-dioxoprostanoate; (5Z,13E)-11alpha-Hydroxy-9,15-dioxoprost-5,13-dienoate; (15S)-15-Hydroxy-5,8,11-cis-13-trans-eicosatetraenoate; (5Z,13E)-9alpha-Hydroxy-11,15-dioxoprosta-5,13-dienoate; 5(S)-HETE; 8(R)-HPETE; (5Z,13E)-6,9alpha-Epoxy-11alpha-hydroxy-15-oxoprosta-5,13-dienoate; 20-OH-Leukotriene B4; 5(S)-HPETE; 12-Keto-leukotriene B4; 20-COOH-Leukotriene B4; Leukotriene D4; Leukotriene E4; Prostaglandin A2; Prostaglandin B2; Prostaglandin C2; Prostaglandin G2; Prostaglandin J2; Delta-12-Prostaglandin J2; 11-epi-Prostaglandin F2alpha; 15-Keto-prostaglandin F2alpha; 6-Keto-prostaglandin F1alpha; 6-Keto-prostaglandin E1; Thromboxane B2; 11-Dehydro-thromboxane B2; 12(S)-HPETE; 15(S)-HPETE; Lipoxin A4; Lipoxin B4; Leukotriene F4; 9,11,15-Trihydroxy-prosta-5,13-dien-1-oic acid; 15-Deoxy-Delta12,14-PGJ2; 5-OxoETE; 20-HETE; 19(S)-HETE; 5,6-EET; 8,9-EET; 11,12-EET; 14,15-EET; 5,6-DHET; 8,9-DHET; 11,12-DHET; 14,15-DHET; 8(S)-HETE; 12(S)-HETE; 16(R)-HETE; 9(S)-HETE; 11(R)-HETE; 15H-11,12-EETA; 11,12,15-THETA; 2,3-Dinor-8-iso prostaglandin F2alpha; 2,3-Dinor-8-iso prostaglandin F1alpha; 12-OxoETE; Hepoxilin A3; Trioxilin A3; Hepoxilin B3; Trioxilin B3; 12(R)-HPETE; 11H-14,15-EETA; 11,14,15-THETA; 5,6-Epoxytetraene; 11(R)-HPETE; 9(S)-HPETE; 12(R)-HETE; 8(S)-HPETE; 8(R)-HETE

The pathway described above: Arachidonic acid metabolism - Auxenochlorella protothecoides
KEGG pathway apro00590
Class: Metabolism > Lipid metabolism
